AMP biosynthesis via salvage pathway in Coniophora puteana RWD-64-598 SS2

Class: Purine metabolism. Proteins placed by automatic annotation (unreviewed entries).

Sub-pathway: AMP from adenine
Step 1 of 1: adenine phosphoribosyltransferase (EC 2.4.2.7). Genes: CONPUDRAFT_89803 (A0A5M3MUE1)
  AMP + diphosphate = 5-phospho-alpha-D-ribose 1-diphosphate + adenine [RHEA:16609]

Sub-pathway: AMP from adenosine
Step 1 of 1: adenosine kinase (EC 2.7.1.20). Genes: CONPUDRAFT_79406 (A0A5M3N7M1)
  adenosine + ATP = AMP + ADP + H(+) [RHEA:20824]
